Pathway: Ribosome - Anaerotruncus colihominis
KEGG pathway acol03010
Organism: Anaerotruncus colihominis (Prokaryotes > Bacteria > Clostridia > Anaerotruncus)
The steps and any description are KEGG's general ones. This genome's genes are matched to them by orthology.
Class: Genetic Information Processing > Translation

## Genes
K5I23_11125: S1 RNA-binding domain-containing protein [K02945]
K5I23_11525: S1 RNA-binding domain-containing protein [K02945]
rpsB (K5I23_15815): 30S ribosomal protein S2 [K02967]
rpsC (K5I23_07845): 30S ribosomal protein S3 [K02982]
rpsD (K5I23_07955): 30S ribosomal protein S4 [K02986]
rpsE (K5I23_07900): 30S ribosomal protein S5 [K02988]
rpsF (K5I23_14050): 30S ribosomal protein S6 [K02990]
rpsG (K5I23_11585): 30S ribosomal protein S7 [K02992]
rpsH (K5I23_07885): 30S ribosomal protein S8 [K02994]
rpsI (K5I23_08640): 30S ribosomal protein S9 [K02996]
rpsJ (K5I23_07810): 30S ribosomal protein S10 [K02946]
rpsK (K5I23_07950): 30S ribosomal protein S11 [K02948]
rpsL (K5I23_11580): 30S ribosomal protein S12 [K02950]
rpsM (K5I23_07945): 30S ribosomal protein S13 [K02952]
K5I23_07880: type Z 30S ribosomal protein S14 [K02954]
rpsO (K5I23_04965): 30S ribosomal protein S15 [K02956]
rpsP (K5I23_03880): 30S ribosomal protein S16 [K02959]
rpsQ (K5I23_07860): 30S ribosomal protein S17 [K02961]
rpsR (K5I23_14060): 30S ribosomal protein S18 [K02963]
rpsS (K5I23_07835): 30S ribosomal protein S19 [K02965]
rpsT (K5I23_05995): 30S ribosomal protein S20 [K02968]
rpsU (K5I23_00370): 30S ribosomal protein S21 [K02970]
rplA (K5I23_09095): 50S ribosomal protein L1 [K02863]
rplB (K5I23_07830): 50S ribosomal protein L2 [K02886]
rplC (K5I23_07815): 50S ribosomal protein L3 [K02906]
rplD (K5I23_07820): 50S ribosomal protein L4 [K02926]
rplE (K5I23_07875): 50S ribosomal protein L5 [K02931]
rplF (K5I23_07890): 50S ribosomal protein L6 [K02933]
rplL (K5I23_09105): 50S ribosomal protein L7/L12 [K02935]
rplI (K5I23_12035): 50S ribosomal protein L9 [K02939]
rplJ (K5I23_09100): 50S ribosomal protein L10 [K02864]
rplK (K5I23_09090): 50S ribosomal protein L11 [K02867]
rplM (K5I23_08635): 50S ribosomal protein L13 [K02871]
rplN (K5I23_07865): 50S ribosomal protein L14 [K02874]
rplO (K5I23_07910): 50S ribosomal protein L15 [K02876]
rplP (K5I23_07850): 50S ribosomal protein L16 [K02878]
rplQ (K5I23_07965): 50S ribosomal protein L17 [K02879]
rplR (K5I23_07895): 50S ribosomal protein L18 [K02881]
rplS (K5I23_01675): 50S ribosomal protein L19 [K02884]
rplT (K5I23_00450): 50S ribosomal protein L20 [K02887]
rplU (K5I23_15475): 50S ribosomal protein L21 [K02888]
rplV (K5I23_07840): 50S ribosomal protein L22 [K02890]
rplW (K5I23_07825): 50S ribosomal protein L23 [K02892]
rplX (K5I23_07870): 50S ribosomal protein L24 [K02895]
rpmA (K5I23_15480): 50S ribosomal protein L27 [K02899]
rpmB (K5I23_09620): 50S ribosomal protein L28 [K02902]
rpmC (K5I23_07855): 50S ribosomal protein L29 [K02904]
rpmD (K5I23_07905): 50S ribosomal protein L30 [K02907]
rpmE (K5I23_16675): 50S ribosomal protein L31 [K02909]
rpmF (K5I23_09200): 50S ribosomal protein L32 [K02911]
rpmG (K5I23_09075): 50S ribosomal protein L33 [K02913]
rpmH (K5I23_06985): 50S ribosomal protein L34 [K02914]
rpmI (K5I23_00455): 50S ribosomal protein L35 [K02916]
rpmJ (K5I23_07940): 50S ribosomal protein L36 [K02919]
K5I23_07170: 16S ribosomal RNA [K01977]
rrf (K5I23_07195): 5S ribosomal RNA [K01985]
